Selenocysteinyl-tRNA(Sec) biosynthesis in Reyranella soli

Class: Aminoacyl-tRNA biosynthesis. Proteins placed by automatic annotation (unreviewed entries).

Sub-pathway: L-seryl-tRNA(Sec) from L-serine and tRNA(Sec)
Step 1 of 1: serine--tRNA ligase (EC 6.1.1.11). Genes: serS (RSO01_28330, A0A512N9K4)
  tRNA(Sec) + L-serine + ATP = L-seryl-tRNA(Sec) + AMP + diphosphate + H(+) [RHEA:42580]
  tRNA(Ser) + L-serine + ATP = L-seryl-tRNA(Ser) + AMP + diphosphate + H(+) [RHEA:12292]

Sub-pathway: selenocysteinyl-tRNA(Sec) from L-seryl-tRNA(Sec) (bacterial route)
Step 1 of 1: L-seryl-tRNA(Sec) selenium transferase (EC 2.9.1.1). Genes: selA (RSO01_49130, A0A512NFN1)
  L-seryl-tRNA(Sec) + selenophosphate + H(+) = L-selenocysteinyl-tRNA(Sec) + phosphate [RHEA:22728]
